Phytohormone action > cytokinin > conjugation and degradation
Amborella trichopoda, MapMan bin assignment (PLAZA 5.0)

Identifier: 11.4.3
Parent bin: Phytohormone action > cytokinin
Child terms with annotated genes: Phytohormone action > cytokinin > conjugation and degradation > UDP-dependent glycosyl transferase (2); Phytohormone action > cytokinin > conjugation and degradation > cytokinin dehydrogenase (7)

Phytohormone action > cytokinin > conjugation and degradation > UDP-dependent glycosyl transferase (2):
- ATR0787G002
- ATR0787G182

Phytohormone action > cytokinin > conjugation and degradation > cytokinin dehydrogenase (7):
ATR0772G134, ATR0618G073, ATR0598G261, ATR0721G018, ATR0605G318, ATR0665G383, ATR0605G074
